Organism: Physcomitrium patens
Source: MapMan bin assignment (PLAZA 5.0)

Genes assigned to this bin (1):
- LOC112276846 (uncharacterized LOC112276846)

MapMan bin: Amino acid metabolism > degradation > arginine > urease
Identifier: 4.2.1.2
Parent bin: Amino acid metabolism > degradation > arginine
